Vesicle trafficking > post-Golgi trafficking > vesicle tethering > RAB5-RAB7-dependent pathway
Elaeis guineensis, MapMan bin assignment (PLAZA 5.0)

Identifier: 22.3.4.5
Parent bin: Vesicle trafficking > post-Golgi trafficking > vesicle tethering
Child terms with annotated genes: Vesicle trafficking > post-Golgi trafficking > vesicle tethering > RAB5-RAB7-dependent pathway > small GTPase (RAB5) (7); Vesicle trafficking > post-Golgi trafficking > vesicle tethering > RAB5-RAB7-dependent pathway > RAB5 nucleotide exchange factor (VPS9) (2); Vesicle trafficking > post-Golgi trafficking > vesicle tethering > RAB5-RAB7-dependent pathway > RAB5 canonical effector (EREX) (2); Vesicle trafficking > post-Golgi trafficking > vesicle tethering > RAB5-RAB7-dependent pathway > RAB5 plant-specific effector (PUF2) (2); Vesicle trafficking > post-Golgi trafficking > vesicle tethering > RAB5-RAB7-dependent pathway > MON1-CCZ1 RAB7 nucleotide exchange factor complex (3)

Vesicle trafficking > post-Golgi trafficking > vesicle tethering > RAB5-RAB7-dependent pathway > small GTPase (RAB5) (7):
- p5.00_sc00017_p0044
- p5.00_sc00014_p0256
- p5.00_sc00274_p0003
- p5.00_sc00080_p0103
- p5.00_sc00004_p0022
- p5.00_sc00196_p0011
- p5.00_sc00165_p0001

Vesicle trafficking > post-Golgi trafficking > vesicle tethering > RAB5-RAB7-dependent pathway > RAB5 nucleotide exchange factor (VPS9) (2):
p5.00_sc00031_p0128, p5.00_sc00192_p0011

Vesicle trafficking > post-Golgi trafficking > vesicle tethering > RAB5-RAB7-dependent pathway > RAB5 canonical effector (EREX) (2):
p5.00_sc00005_p0006 p5.00_sc00037_p0063

Vesicle trafficking > post-Golgi trafficking > vesicle tethering > RAB5-RAB7-dependent pathway > RAB5 plant-specific effector (PUF2) (2):
p5.00_sc00195_p0017 p5.00_sc00004_p0163

Vesicle trafficking > post-Golgi trafficking > vesicle tethering > RAB5-RAB7-dependent pathway > MON1-CCZ1 RAB7 nucleotide exchange factor complex (3):
- p5.00_sc00069_p0137
- p5.00_sc00099_p0099
- p5.00_sc00250_p0001
